AGORA2 Lactobacillus ruminis ERR2221165: Glycolysis/gluconeogenesis
Organism: Lactobacillus ruminis ERR2221165
27 reactions and 31 genes.
Reactions are grouped by the subsystem they have in other AGORA2 strains.

1. 6-phospho-beta-glucosidase, EC 3.2.1.86
   H2O + Salicin 6-phosphate -> 2-(Hydroxymethyl)phenol + D-Glucose 6-phosphate  (cytoplasm)
   Genes: ERR2221165.contigs.RAST.CDS.683 or ERR2221165.contigs.RAST.CDS.56 or ERR2221165.contigs.RAST.CDS.55 or ERR2221165.contigs.RAST.CDS.690 or ERR2221165.contigs.RAST.CDS.761

2. alpha-D-Glucose 6-phosphate ketol-isomerase, EC 5.3.1.9
   D-Glucose 6-phosphate <-> beta-D-glucose 6-phosphate  (cytoplasm)
   Genes: ERR2221165.contigs.RAST.CDS.1336

3. beta-D-Glucose 6-phosphate ketol-isomerase, EC 5.3.1.9
   beta-D-glucose 6-phosphate <-> D-Fructose 6-phosphate  (cytoplasm)
   Genes: ERR2221165.contigs.RAST.CDS.1336

4. Phosphofructokinase, EC 2.7.1.11
   ATP + D-Fructose 6-phosphate -> ADP + D-Fructose 1,6-bisphosphate + H+  (cytoplasm)
   Genes: ERR2221165.contigs.RAST.CDS.1735

5. Fructose-Bisphosphate Aldolase, EC 4.1.2.13
   D-Fructose 1,6-bisphosphate <-> Dihydroxyacetone phosphate + Glyceraldehyde 3-phosphate  (cytoplasm)
   Genes: ERR2221165.contigs.RAST.CDS.1313

6. Triose-Phosphate Isomerase, EC 5.3.1.1
   Dihydroxyacetone phosphate <-> Glyceraldehyde 3-phosphate  (cytoplasm)
   Genes: ERR2221165.contigs.RAST.CDS.1803

7. Glyceraldehyde-3-Phosphate Dehydrogenase, EC 1.2.1.12, 1.2.1.59
   Glyceraldehyde 3-phosphate + NAD+ + phosphate <-> 3-Phospho-D-glyceroyl phosphate + H+ + NADH  (cytoplasm)
   Genes: ERR2221165.contigs.RAST.CDS.1805

8. Acylphosphatase, EC 3.6.1.7
   3-Phospho-D-glyceroyl phosphate + H2O -> 3-Phospho-D-glycerate + H+ + phosphate  (cytoplasm)
   Genes: ERR2221165.contigs.RAST.CDS.925 or ERR2221165.contigs.RAST.CDS.831

9. Phosphoglycerate Kinase, EC 2.7.2.3
   3-Phospho-D-glycerate + ATP <-> 3-Phospho-D-glyceroyl phosphate + ADP  (cytoplasm)
   Genes: ERR2221165.contigs.RAST.CDS.1804

10. Phosphoglycerate Mutase, EC 5.4.2.1, 5.4.2.11, 5.4.2.12
   D-Glycerate 2-phosphate <-> 3-Phospho-D-glycerate  (cytoplasm)
   Genes: ERR2221165.contigs.RAST.CDS.699 or ERR2221165.contigs.RAST.CDS.284 or ERR2221165.contigs.RAST.CDS.423

11. Glucose-6-Phosphate Isomerase, EC 5.3.1.9
   D-Glucose 6-phosphate <-> D-Fructose 6-phosphate  (cytoplasm)
   Genes: ERR2221165.contigs.RAST.CDS.1336

12. phosphoglucomutase, EC 5.4.2.2
   beta D-Glucose 1-phosphate <-> beta-D-glucose 6-phosphate  (cytoplasm)
   Genes: ERR2221165.contigs.RAST.CDS.1109

13. Phosphoglucomutase, EC 5.4.2.2, 5.4.2.5, 5.4.2.8
   D-Glucose 1-phosphate <-> D-Glucose 6-phosphate  (cytoplasm)

14. Salicin 6 phosphate glucohydrolase, EC 3.2.1.86
   H2O + Salicin 6-phosphate -> 2-(Hydroxymethyl)phenol + beta-D-glucose 6-phosphate  (cytoplasm)
   Genes: ERR2221165.contigs.RAST.CDS.761 or ERR2221165.contigs.RAST.CDS.690 or ERR2221165.contigs.RAST.CDS.683 or ERR2221165.contigs.RAST.CDS.55 or ERR2221165.contigs.RAST.CDS.56

15. Arbutin 6-phosphate glucohydrolase, EC 3.2.1.86
   Arbutin 6-phosphate + H2O -> D-Glucose 6-phosphate + Hydroquinone  (cytoplasm)
   Genes: ERR2221165.contigs.RAST.CDS.690 or ERR2221165.contigs.RAST.CDS.761 or ERR2221165.contigs.RAST.CDS.56 or ERR2221165.contigs.RAST.CDS.55 or ERR2221165.contigs.RAST.CDS.683

16. Arbutin 6-phosphate glucohydrolase, EC 3.2.1.86
   Arbutin 6-phosphate + H2O -> beta-D-glucose 6-phosphate + Hydroquinone  (cytoplasm)
   Genes: ERR2221165.contigs.RAST.CDS.690 or ERR2221165.contigs.RAST.CDS.761 or ERR2221165.contigs.RAST.CDS.56 or ERR2221165.contigs.RAST.CDS.55 or ERR2221165.contigs.RAST.CDS.683

17. alcohol dehydrogenase (ethanol), EC 1.1.1.1, 1.1.1.71
   Ethanol + NAD+ <-> Acetaldehyde + H+ + NADH  (cytoplasm)
   Genes: ERR2221165.contigs.RAST.CDS.571 or ERR2221165.contigs.RAST.CDS.951 or ERR2221165.contigs.RAST.CDS.15 or ERR2221165.contigs.RAST.CDS.592

18. 6-phospho-beta-glucosidase, EC 3.2.1.86
   6-Phospho-beta-D-glucosyl-(1,4)-D-glucose + H2O -> D-Glucose 6-phosphate + D-glucose  (cytoplasm)
   Genes: ERR2221165.contigs.RAST.CDS.761 or ERR2221165.contigs.RAST.CDS.690 or ERR2221165.contigs.RAST.CDS.55 or ERR2221165.contigs.RAST.CDS.56 or ERR2221165.contigs.RAST.CDS.683

19. aldose 1-epimerase (glucose), reversible, EC 5.1.3.3
   beta D-glucose <-> D-glucose  (cytoplasm)
   Genes: ERR2221165.contigs.RAST.CDS.419

20. Hexokinase (D-Glucose:ATP), EC 2.7.1.1, 2.7.1.2
   ATP + D-glucose -> ADP + D-Glucose 6-phosphate + H+  (cytoplasm)
   Genes: ERR2221165.contigs.RAST.CDS.1959

21. Enolase, EC 4.2.1.11
   D-Glycerate 2-phosphate <-> H2O + Phosphoenolpyruvate  (cytoplasm)
   Genes: ERR2221165.contigs.RAST.CDS.1802

22. Pyruvate Kinase, EC 2.7.1.40
   ADP + H+ + Phosphoenolpyruvate -> ATP + Pyruvate  (cytoplasm)
   Genes: ERR2221165.contigs.RAST.CDS.1736

23. L-Lactate Dehydrogenase, EC 1.1.1.27
   L-lactate + NAD+ <-> H+ + NADH + Pyruvate  (cytoplasm)
   Genes: ERR2221165.contigs.RAST.CDS.100 or ERR2221165.contigs.RAST.CDS.354

24. fructose-1-phosphate kinase, EC 2.7.1.56
   ATP + D-Fructose 1-phosphate -> ADP + D-Fructose 1,6-bisphosphate + H+  (cytoplasm)
   Genes: ERR2221165.contigs.RAST.CDS.855 and ERR2221165.contigs.RAST.CDS.2042

25. glucose-1-phosphate adenylyltransferase, EC 2.7.7.27
   ATP + D-Glucose 1-phosphate + H+ -> ADP alpha-D-glucoside(2-) + Diphosphate  (cytoplasm)
   Genes: ERR2221165.contigs.RAST.CDS.1298 and ERR2221165.contigs.RAST.CDS.1297

26. ATPD-glucose 6-phosphotransferase, EC 2.7.1.1
   ATP + beta D-glucose -> ADP + beta-D-glucose 6-phosphate + H+  (cytoplasm)
   Genes: ERR2221165.contigs.RAST.CDS.1959

27. Phosphofructokinase, EC 2.7.1.11
   ATP + D-Tagatose 6-phosphate -> ADP + H+ + D-Tagatose 1,6-biphosphate  (cytoplasm)
   Genes: (ERR2221165.contigs.RAST.CDS.2042 and ERR2221165.contigs.RAST.CDS.855) or ERR2221165.contigs.RAST.CDS.1735